One subsystem of Hypericibacter-adhaerens (paromita98/RECONSTRUCTION-OF-GENOME-SCALE-METABOLIC-MODEL), a genome-scale metabolic model of Hypericibacter adhaerens: 6 reactions and 4 genes.

- NAD + Glycolate => H+ + Glyoxalate + NADH in the cytosol. Glycolate:NAD+ oxidoreductase (EC 1.1.1.26), encoded by NZ_CP042582_1_5851118_5852059.
- Glyoxalate + L-Serine <=> Glycine + Hydroxypyruvate in the cytosol. L-Serine:glyoxylate aminotransferase (EC 2.6.1.45), no gene assigned.
- H2O + Glycine + 5-10-Methylenetetrahydrofolate <=> L-Serine + Tetrahydrofolate in the cytosol. 5,10-Methylenetetrahydrofolate:glycine hydroxymethyltransferase (EC 2.1.2.1), encoded by NZ_CP042582_1_3033557_3032289.
- L-Serine + H4MPT => H2O + Glycine + 5,10-Methylenetetrahydromethanopterin in the cytosol. 5,10-methylenetetrahydromethanopterin:glycine hydroxymethyltransferase (EC 2.1.2.1), encoded by NZ_CP042582_1_3033557_3032289. Closed in the default model.
- NAD + Glycerate <=> H+ + NADH + Hydroxypyruvate in the cytosol. D-Glycerate:NAD+ 2-oxidoreductase (EC 1.1.1.26), encoded by NZ_CP042582_1_513256_512321.
- ATP + Glycerate => H+ + ADP + 2-Phospho-D-glycerate in the cytosol. ATP:(R)-glycerate 2-phosphotransferase (EC 2.7.1.165), encoded by NZ_CP042582_1_4464537_4465775.

Subsystem: photorespiration